Carbon fixation in photosynthetic organisms - Hymenobacter weizhouensis
KEGG pathway hyu00710
Organism: Hymenobacter weizhouensis (Prokaryotes > Bacteria > Bacteroidota > Hymenobacter)
Derived from the reference map by orthology, which does not show that the pathway is active here.
Only part of this genome's gene assignments is listed here.
Class: Metabolism > Energy metabolism

Reductive pentose phosphate cycle (Calvin cycle) (module M00165, partly present):
(1) CO2 + D-Ribulose 1,5-bisphosphate => 3-Phospho-D-glycerate. Reaction R00024.
(2) 3-Phospho-D-glycerate => 3-Phospho-D-glyceroyl phosphate. Reaction R01512.
(3) 3-Phospho-D-glyceroyl phosphate => D-Glyceraldehyde 3-phosphate. D-Glyceraldehyde 3-phosphate + Orthophosphate + NAD+ <=> 3-Phospho-D-glyceroyl phosphate + NADH + H+ (R01061, EC 1.2.1.12). Catalysed by glyceraldehyde 3-phosphate dehydrogenase (phosphorylating): gap (OIS53_02935).
(4) D-Glyceraldehyde 3-phosphate <=> Glycerone phosphate (R01015, EC 5.3.1.1). Catalysed by triosephosphate isomerase (TIM): tpiA (OIS53_12290).
(5) D-Glyceraldehyde 3-phosphate + Glycerone phosphate => D-Fructose 1,6-bisphosphate. D-Fructose 1,6-bisphosphate <=> Glycerone phosphate + D-Glyceraldehyde 3-phosphate (R01068, EC 4.1.2.13). Catalysed by fructose-bisphosphate aldolase, class II: fbaA (OIS53_10465).
(6) D-Fructose 1,6-bisphosphate => D-Fructose 6-phosphate. D-Fructose 1,6-bisphosphate + H2O <=> D-Fructose 6-phosphate + Orthophosphate (R00762, EC 3.1.3.11). Catalysed by fructose-1,6-bisphosphatase I: fbp (OIS53_05735).
(7) D-Fructose 6-phosphate + D-Glyceraldehyde 3-phosphate => D-Erythrose 4-phosphate + D-Xylulose 5-phosphate. Reaction R01067.
(8) D-Erythrose 4-phosphate + Glycerone phosphate => Sedoheptulose 1,7-bisphosphate. Sedoheptulose 1,7-bisphosphate <=> Glycerone phosphate + D-Erythrose 4-phosphate (R01829, EC 4.1.2.13). Catalysed by fructose-bisphosphate aldolase, class II: fbaA.
(9) From the product of step 7: D-Erythrose 4-phosphate + D-Fructose 6-phosphate => Sedoheptulose 7-phosphate + D-Glyceraldehyde 3-phosphate. Sedoheptulose 7-phosphate + D-Glyceraldehyde 3-phosphate <=> D-Erythrose 4-phosphate + D-Fructose 6-phosphate (R08575, EC 2.2.1.2). Catalysed by transaldolase: fsa (OIS53_06780).
(10) From the product of step 8: Sedoheptulose 1,7-bisphosphate => Sedoheptulose 7-phosphate. Reaction R01845.
(11) Sedoheptulose 7-phosphate + D-Glyceraldehyde 3-phosphate => D-Ribose 5-phosphate + D-Xylulose 5-phosphate. Reaction R01641.
(12) D-Ribose 5-phosphate <=> D-Ribulose 5-phosphate (R01056, EC 5.3.1.6). Catalysed by ribose 5-phosphate isomerase B: rpiB (OIS53_14975).
(13) From the product of step 11: D-Xylulose 5-phosphate => D-Ribulose 5-phosphate. Reaction R01529.
(14) D-Ribulose 5-phosphate => D-Ribulose 1,5-bisphosphate. Reaction R01523.

Further reactions:
Oxaloacetate => (S)-Malate. (S)-Malate + NAD+ <=> Oxaloacetate + NADH + H+ (R00342, EC 1.1.1.37). Catalysed by malate dehydrogenase: mdh (OIS53_09935).
Oxaloacetate => Phosphoenolpyruvate. ATP + Oxaloacetate <=> ADP + Phosphoenolpyruvate + CO2 (R00341, EC 4.1.1.49). Catalysed by phosphoenolpyruvate carboxykinase (ATP): pckA (OIS53_03555).
